Organism: Rattus norvegicus (translated from human by orthology)
Evidence: text mining, prediction, high-throughput screens or automatic expansion of pathway diagrams; not curated as such by hand

Text-mined or predicted regulation:
- Egf acts on [this gene product] [REACH; PMID 33407999]
- Transcription factors without a cited paper, each regulates transcription of [this gene product]: A0A8I5ZMQ8 [ENCODE-proximal, HOCOMOCO, JASPAR, PAZAR, DoRothEA confidence C]; E2f4, Ets1, Foxp1, Gata2, Gata3, Hnf4a, Mitf, Spi1, Tfap2c [PAZAR, DoRothEA confidence D]; Foxa1 [ENCODE-proximal, PAZAR, DoRothEA confidence D]; Gata6 [ReMap, DoRothEA confidence D]

Target: Reps1
Identifier: A0A8I6GJC5